Pathway: Degradation of flavonoids - Actinomyces israelii
KEGG pathway air00946
Organism: Actinomyces israelii (Prokaryotes > Bacteria > Actinomycetota > Actinomyces)
Genes are placed on KEGG's reference pathway by orthology. The organism may not use every step.
Class: Metabolism > Biosynthesis of other secondary metabolites

Reactions
Daidzin => Daidzein. Daidzin + H2O <=> Daidzein + beta-D-Glucose (R13051, EC 3.2.1.21). Catalysed by beta-glucosidase: bglB (NCTC12972_02077).
Genistin => Genistein. Genistin + H2O <=> Genistein + beta-D-Glucose (R13052, EC 3.2.1.21). Catalysed by beta-glucosidase: bglB.
Isoquercitrin => Quercetin. Isoquercitrin + H2O <=> Quercetin + beta-D-Glucose (R13065, EC 3.2.1.21). Catalysed by beta-glucosidase: bglB.
Naringenin 7-O-beta-D-glucoside => Naringenin. Naringenin 7-O-beta-D-glucoside + H2O <=> Naringenin + beta-D-Glucose (R13081, EC 3.2.1.21). Catalysed by beta-glucosidase: bglB.
